Carbohydrate-active enzymes of one genome, by CAZy family (locus or protein name [GenBank protein]).
Glycoside Hydrolases (GH) in 67 proteins; GlycosylTransferases (GT) in 31 proteins; Carbohydrate Esterases (CE) in 3 proteins; Auxiliary Activitys (AA) in 2 proteins; Carbohydrate-Binding Modules (CBM) in 25 proteins

GH1 (2): D0784_25150 [AYO12582.1]; D0784_25895 [AYO12716.1]
GH2 (3): D0784_18325 [AYO11299.1]; D0784_10610 [AYO09817.1]; D0784_12770 [AYO10217.1]
GH3 (5): D0784_17000 [AYO11058.1]; D0784_20730 [AYO11758.1]; D0784_25825 [AYO12885.1]; D0784_02585 [AYO08374.1]; D0784_08795 [AYO09506.1]
GH4 (2): D0784_12015 [AYO10076.1]; D0784_14240 [AYO10465.1]
GH8 (1): D0784_04005 [AYO08612.1]
GH9 (1): D0784_13200 [AYO10298.1]
GH13 (5): D0784_23530 [AYO12272.1]; D0784_20775 (AmyS) [AYO11763.1]; D0784_17615 [AYO11164.1]; D0784_17495 [AYO11142.1]; D0784_03415 (TreC) [AYO08523.1]
GH18 (1): D0784_19395 [AYO11505.1]
GH18+CBM5 (1): D0784_25950 [AYO12726.1]
GH18+CBM73 (1): D0784_20645 [AYO11743.1]
GH19+CBM5 (1): D0784_03000 [AYO08443.1]
GH20 (3): D0784_19080 [AYO11445.1]; D0784_13210 [AYO10300.1]; D0784_03735 [AYO08564.1]
GH23 (7): D0784_24805 [AYO12516.1]; D0784_02640 [AYO10893.1]; D0784_05860 [AYO08958.1]; D0784_03180 (MltF) [AYO08477.1]; D0784_12700 (MltC) [AYO10204.1]; D0784_02615 [AYO08380.1]; D0784_14105 (MltC) [AYO10460.1]
GH23+CBM50+CBM50+CBM50 (1): D0784_12205 [AYO10113.1]
GH32 (1): D0784_05800 [AYO08946.1]
GH36 (2): D0784_10590 [AYO09813.1]; D0784_06225 [AYO09027.1]
GH42 (1): D0784_22605 [AYO12103.1]
GH53 (2): D0784_22640 [AYO12110.1]; D0784_22610 [AYO12104.1]
GH63 (1): D0784_25625 [AYO12666.1]
GH73 (1): D0784_03875 (FlgJ) [AYO08589.1]
GH77 (1): D0784_17600 [AYO11161.1]
GH92 (5): D0784_18060 [AYO11250.1]; D0784_18055 [AYO11249.1]; D0784_18040 [AYO11246.1]; D0784_18050 [AYO11248.1]; D0784_18045 [AYO11247.1]
GH94 (2): D0784_08825 [AYO09512.1]; D0784_13215 [AYO10301.1]
GH102 (1): D0784_12570 [AYO10180.1]
GH103 (1): D0784_04370 [AYO08681.1]
GH149 (1): D0784_25850 [AYO12707.1]
GH192 (1): D0784_08840 [AYO09515.1]
GHnc (6): D0784_26615 [AYO12925.1]; D0784_04575 [AYO08719.1]; D0784_07835 [AYO09329.1]; D0784_13470 [AYO10350.1]; D0784_03450 [AYO08530.1]; D0784_10815 (MltG) [AYO09855.1]
GT1 (1): D0784_01755 [AYO08216.1]
GT2 (5): D0784_17285 [AYO11105.1]; D0784_06460 [AYO09073.1]; D0784_03995 [AYO08610.1]; D0784_07495 [AYO09266.1]; D0784_10385 [AYO09773.1]
GT4 (8): D0784_23770 [AYO12319.1]; D0784_23755 [AYO12316.1]; D0784_01070 [AYO08085.1]; D0784_01035 [AYO08078.1]; D0784_07500 [AYO09267.1]; D0784_07535 [AYO09274.1]; D0784_07530 [AYO09273.1]; D0784_07525 [AYO09272.1]
GT5 (1): D0784_05235 (GlgA) [AYO08841.1]
GT9 (2): D0784_01100 (WaaF) [AYO08091.1]; D0784_01050 [AYO08081.1]
GT19 (1): D0784_12250 [AYO10122.1]
GT25 (1): D0784_01030 [AYO08077.1]
GT26 (1): D0784_01185 (fragment) [AYO08107.1]
GT28 (1): D0784_02160 (MurG) [AYO08294.1]
GT30 (1): D0784_01095 [AYO08090.1]
GT35 (1): D0784_17595 [AYO11160.1]
GT51 (3): D0784_17610 [AYO11163.1]; D0784_13265 (MrcB) [AYO10311.1]; D0784_14865 [AYO10569.1]
GT119 (3): D0784_02155 (FtsW) [AYO08293.1]; D0784_03455 (RodA) [AYO08531.1]; D0784_26320 (RodA) [AYO12797.1]
GT121 (1): D0784_07515 [AYO09270.1]
GTnc (1): D0784_07510 [AYO09269.1]
CE4+CBM12+CBM12 (1): D0784_14260 [AYO10469.1]
CE9 (1): D0784_04125 [AYO08635.1]
CE11 (1): D0784_02185 [AYO08299.1]
AA10+CBM5 (2): D0784_25700 [AYO12681.1]; D0784_07355 [AYO09243.1]
CBM5 (2): D0784_17300 [AYO11108.1]; D0784_23900 [AYO12345.1]
CBM5+CBM73 (1): D0784_08195 [AYO09395.1]
CBM5+CBM73+GH18 (1): D0784_12420 [AYO10153.1]
CBM5+GH18+CBM5 (1): D0784_21525 [AYO11901.1]
CBM32 (1): D0784_16260 [AYO10791.1]
CBM34+GH13 (1): D0784_10955 [AYO09882.1]
CBM41+CBM48+GH13 (1): D0784_17505 (PulA) [AYO11144.1]
CBM48+GH13 (2): D0784_17605 (GlgB) [AYO11162.1]; D0784_17475 (GlgX) [AYO11139.1]
CBM50 (2): D0784_16460 [AYO10818.1]; D0784_13745 [AYO10390.1]
CBM50+CBM50+CBM50 (1): D0784_15195 [AYO10633.1]
CBM69 (1): D0784_17490 [AYO12820.1]
CBM73+GH18 (1): D0784_21970 [AYO11982.1]

Together, these records describe Vibrio campbellii 170502.